# Base excision repair - Etheostoma cragini (Arkansas darter)
KEGG pathway ecra03410
Organism: Etheostoma cragini (Arkansas darter) (Eukaryotes > Animals > Fishes > other Teleostei)
The steps and any description are KEGG's general ones. This genome's genes are matched to them by orthology.
Class: Genetic Information Processing > Replication and repair

Genes
* pole (117945337): DNA polymerase epsilon catalytic subunit A [K02324; EC 2.7.7.7]
* pole2 (117936220): DNA polymerase epsilon subunit 2 [K02325; EC 2.7.7.7]
* pole3 (117940498): DNA polymerase epsilon subunit 3 [K02326; EC 2.7.7.7]
* pold1 (117958541): DNA polymerase delta catalytic subunit [K02327; EC 2.7.7.7]
* polb (117945499): DNA polymerase beta [K02330; EC 2.7.7.7, 4.2.99.-]
* polg (117948432): LOW QUALITY PROTEIN: DNA polymerase subunit gamma-1 [K02332; EC 2.7.7.7]
* polg2 (117955143): DNA polymerase gamma 2 [K02333]
* pold3 (117954144): DNA polymerase delta subunit 3 isoform X1 [K03504]
* pold4 (117934871): DNA polymerase delta subunit 4 [K03505]
* pole4 (117950728): DNA polymerase epsilon subunit 4 [K03506; EC 2.7.7.7]
* poll (117937508): DNA polymerase lambda isoform X1 [K03512; EC 2.7.7.7, 4.2.99.-]
* mutyh (117950220): adenine DNA glycosylase [K03575; EC 3.2.2.31]
* unga (117945180): uracil DNA glycosylase a [K03648; EC 3.2.2.27]
* mpg (117958023): DNA-3-methyladenine glycosylase [K03652; EC 3.2.2.21]
* ogg1 (117947418): N-glycosylase/DNA lyase [K03660; EC 3.2.2.-, 4.2.99.18]
* fen1 (117937988): flap endonuclease-1 [K04799; EC 3.1.-.-]
* zgc:110269 (117953817): flap endonuclease-1 [K04799; EC 3.1.-.-]
* pcna (117945166): proliferating cell nuclear antigen [K04802]
* 117936736: poly(ADP-ribose) glycohydrolase isoform X1 [K07759; EC 3.2.1.143]
* pargl (117959142): poly(ADP-ribose) glycohydrolase [K07759; EC 3.2.1.143]
* parga (117960503): poly(ADP-ribose) glycohydrolase [K07759; EC 3.2.1.143]
* pnkp (117942578): bifunctional polynucleotide phosphatase/kinase [K08073; EC 3.1.3.32, 2.7.1.78]
* neil1 (117948540): endonuclease 8-like 1 isoform X1 [K10567; EC 3.2.2.-, 4.2.99.18]
* neil3 (117951976): endonuclease 8-like 3 isoform X1 [K10569; EC 3.2.2.-, 4.2.99.18]
* lig1 (117953610): DNA ligase 1 isoform X1 [K10747; EC 6.5.1.1, 6.5.1.6, 6.5.1.7]
* rfc1 (117935690): replication factor C subunit 1 [K10754]
* rfc4 (117950420): replication factor C subunit 2/4 [K10755]
* rfc5 (117944813): replication factor C subunit 3/5 [K10756]
* rfc3 (117955231): replication factor C subunit 3/5 [K10756]
* si:ch211-141o9.10 (117936485): probable endonuclease 4 isoform X1 [K10771; EC 3.1.11.2]
* apex1 (117938591): DNA-(apurinic or apyrimidinic site) lyase [K10771; EC 3.1.11.2]
* nthl1 (117959162): endonuclease III-like protein 1 [K10773; EC 3.2.2.-, 4.2.99.18]
* lig3 (117955784): DNA ligase 3 isoform X1 [K10776; EC 6.5.1.1]
* parp3 (117943702): protein mono-ADP-ribosyltransferase PARP3 [K10798; EC 2.4.2.-]
* parp4 (117953196): protein mono-ADP-ribosyltransferase PARP4 [K10798; EC 2.4.2.-]
* parp2 (117954251): poly [ADP-ribose] polymerase 2 isoform X1 [K10798, K28005; EC 2.4.2.-, 2.4.2.30]
* smug1 (117942898): single-strand selective monofunctional uracil DNA glycosylase [K10800; EC 3.2.2.-]
* mbd4 (117948243): methyl-CpG-binding domain protein 4 [K10801; EC 3.2.2.-]
* hmgb1b (117941992): high mobility group protein B1 [K10802]
* 117955121: high mobility group protein B1 [K10802]
* xrcc1 (117946503): DNA-repair protein XRCC1 [K10803]
* tdp1 (117945626): tyrosyl-DNA phosphodiesterase 1 [K10862; EC 3.1.4.-]
* aptx (117955575): aprataxin isoform X1 [K10863; EC 3.6.1.70, 3.6.1.71, 3.6.1.72]
* adprs (117935948): ADP-ribose glycohydrolase ARH3 isoform X1 [K11687; EC 3.2.1.143]
* tdg.1 (117948732): thymine DNA glycosylase, tandem duplicate 1 isoform X1 [K20813; EC 3.2.2.29]
* tdg.2 (117949310): G/T mismatch-specific thymine DNA glycosylase isoform X1 [K20813; EC 3.2.2.29]
* parp1 (117961467): poly [ADP-ribose] polymerase 1 [K24070; EC 2.4.2.30]
